5-phospho-alpha-D-ribose 1-diphosphate biosynthesis in Paenarthrobacter aurescens

Class: Metabolic intermediate biosynthesis. Proteins placed by automatic annotation (unreviewed entries).

Sub-pathway: 5-phospho-alpha-D-ribose 1-diphosphate from D-ribose 5-phosphate (route I)
Step 1 of 1: ribose-phosphate diphosphokinase (EC 2.7.6.1). Genes: prs (AAU01_22750, A0A4Y3NCF2)
  D-ribose 5-phosphate + ATP = 5-phospho-alpha-D-ribose 1-diphosphate + AMP + H(+) [RHEA:15609]
